EMBL GEMs Prevotella scopos JCM 17725 W2052: genome-scale metabolic model of Prevotella scopos JCM 17725 W2052
Built automatically with CarveMe from the RefSeq genome (Machado et al. 2018, PMID 30192979).

The model has 1330 reactions, 997 metabolites and 433 genes. Metabolites by compartment: cytosol 668, periplasm 185, extracellular space 144.
The model file names no subsystems; reactions are grouped by the subsystem or pathway that their identifiers have in BiGG, VMH, KEGG or MetaCyc, so a group may be only a fragment of its pathway.

Subsystems (reactions, genes):
- Exchange and demand reactions: 143, 0
- Cell Envelope Biosynthesis: 119, 26
- Transport, Inner Membrane: 108, 26
- Glycerophospholipid metabolism: 104, 8
- Nucleotide Salvage Pathway: 101, 45
- Cofactor and Prosthetic Group Biosynthesis: 92, 73
- Transport, Outer Membrane Porin: 68, 4
- Alternate Carbon Metabolism: 58, 47
- Transport: 46, 21
- Transport, extracellular: 41, 11
- Membrane Lipid Metabolism: 27, 4
- Inorganic Ion Transport and Metabolism: 27, 12
- Murein Recycling: 23, 10
- Purine and Pyrimidine Biosynthesis: 22, 22
- Methionine Metabolism: 17, 10
- Tyrosine, Tryptophan, and Phenylalanine Metabolism: 17, 17
- Lipopolysaccharide Biosynthesis / Recycling: 17, 15
- Glycolysis / Gluconeogenesis: 16, 21
- Transport, Outer Membrane: 13, 1
- Oxidative Phosphorylation: 13, 14
- Folate Metabolism: 13, 13
- Murein Biosynthesis: 12, 6
- Reactions with no subsystem: 11, 8
- Pentose phosphate pathway: 10, 6
- Membrane Metabolism: 9, 0
- Cysteine Metabolism: 8, 9
- Glycine and Serine Metabolism: 8, 8
- Threonine and Lysine Metabolism: 7, 7
- Pyruvate metabolism: 6, 8
- Alanine and Aspartate Metabolism: 6, 6
- Vitamins and Cofactor Biosynthesis: 6, 5
- Central Metabolism: 6, 5
- NAD Metabolism: 6, 7
- Lipids: 5, 1
- Arginine and proline metabolism: 5, 5
- Amino Acid Metabolism: 5, 5
- Citric Acid Cycle: 5, 5
- Glutamate metabolism: 5, 4
- Histidine metabolism: 5, 4
- Butanoate metabolism: 4, 3
- 4 hydroxyphenylacetate catabolism: 4, 2
- Nucleotide Metabolism: 4, 4
- Amino acids and related molecules: 4, 1
- Fatty Acid Metabolism: 4, 0
- Energy Metabolism: 4, 2
- Valine, leucine, and isoleucine metabolism: 4, 2
- Anaplerotic Reactions: 4, 3
- Fatty Acid Degradation: 3, 2
- Riboflavin metabolism: 3, 3
- Nitrogen metabolism: 3, 4
- Starch metabolism: 3, 2
- Pyrimidine metabolism: 3, 3
- Valine, leucine and isoleucine degradation: 3, 0
- Fatty acid activation: 3, 2
- Mannan Metabolism: 3, 1
- Galactose metabolism: 3, 0
- Glycine, serine, alanine, and threonine metabolism: 3, 2
- TCA cycle: 3, 2
- PHAs Metabolism: 2, 0
- Tyrosine metabolism: 2, 1
- Aromatic Compound degradation: 2, 0
- Polyprenyl Metabolism: 2, 1
- Methylglyoxal Metabolism: 2, 1
- Nitrite metabolism: 2, 2
- Membrane bioenergetics: 2, 1
- Biomass and maintenance functions: 2, 3
- Gluconeogenesis: 2, 0
- Glycogen and sucrose metabolism: 2, 1
- Ubiquinone and other terpenoid-quinone biosynthesis: 1, 1
- Aminosugars metabolism: 1, 0
- Nucleotides and nucleic acids: 1, 1
- Nucleotides: 1, 1
- Coenzymes and prosthetic groups: 1, 1
- IMP Biosynthesis: 1, 1
- Phenylalanine, tyrosine and tryptophan biosynthesis: 1, 2
- Carbohydrates and related molecules: 1, 1
- Alternate Carbon and Nitrogen source, Amines and Polyamines Metabolism: 1, 1
- Purine metabolism: 1, 1
- Lysine biosynthesis: 1, 1
- Folate biosynthesis: 1, 0
- Fatty acid synthesis: 1, 0
- Respiratory chain: 1, 2
- Glycine, serine and threonine metabolism: 1, 4
- One carbon pool by folate: 1, 1
- Glycogen Metabolism: 1, 1
- Glutathione metabolism: 1, 2
- Laminarine Metabolism: 1, 1
- Starch and sucrose metabolism: 1, 2
- Fructose and mannose metabolism: 1, 1
- Terpenoid backbone biosynthesis: 1, 1
- Inositol phosphate metabolism: 1, 1
- Nicotinate and nicotinamide metabolism: 1, 1
- Nitrate Reduction Pathway: 1, 0
- Photorespiration/Glyoxylate Degredation: 1, 1
- Aromatic Acid Breakdown: 1, 1
- Propanoate metabolism: 1, 1
- Pentose and glucuronate interconversions: 1, 0
- Cofactor Metabolism: 1, 0
- Oxidoreduction of electron transfer metabolites: 1, 0
- Lipopolysaccharide biosynthesis: 1, 1
- Cofactor and Prosthetic Group Metabolism: 1, 7
- Sulfur metabolism: 1, 0
- Aromatic Compounds Degradation, Toluene Pathway: 1, 0

Biomass reaction Biomass reaction: 0.000215957 10-Formyltetrahydrofolate + 0.497466 L-Alanine + 0.000215957 S-Adenosyl-L-methionine + 0.286451 L-Arginine + 0.233442 L-Asparagine + 0.233442 L-Aspartate + 52.4155 ATP + 0.00504062 Calcium + 0.00504062 Chloride + 0.000557809 Coenzyme A + 9.68419e-05 Co2+ + 0.129292 CTP + 0.000686609 Cu2+ + 0.0886878 L-Cysteine + 0.0253397 DATP + 0.0261638 DCTP + 0.0261638 DGTP + 0.0253397 DTTP + 0.000215957 Flavin adenine dinucleotide oxidized + 0.00650293 Fe2+ + 0.00756142 Fe3+ + 0.254849 L-Glutamine + 0.254849 L-Glutamate + 0.59329 Glycine + 0.208303 GTP + 47.0666 H2O + 0.0917461 L-Histidine + 0.281354 L-Isoleucine + 0.189029 Potassium + 0.436303 L-Leucine + 0.332324 L-Lysine + 0.148832 L-Methionine + 0.00840103 Magnesium + 0.000215957 5,10-Methylenetetrahydrofolate + 0.000669178 Mn2+ + 9.68419e-05 Menaquinol 8 + 0.00177318 Nicotinamide adenine dinucleotide + 0.000432883 Nicotinamide adenine dinucleotide phosphate + 0.179414 L-Phenylalanine + 0.214074 L-Proline + 0.000215957 Pyridoxal 5'-phosphate + 0.000215957 Riboflavin + 0.208977 L-Serine + 0.004201 Sulfate + 0.000215957 5,6,7,8-Tetrahydrofolate + 0.000215957 Thiamine diphosphate + 0.245675 L-Threonine + 0.0550478 L-Tryptophan + 0.133541 L-Tyrosine + 0.0968419 Undecaprenyl-diphospho-N-acetylmuramoyl-(N-acetylglucosamine)-L-ala-D-glu-meso-2,6-diaminopimeloyl-D-ala-D-ala + 0.139553 UTP + 0.409798 L-Valine + 0.000330231 Zinc => 52.2462 ADP + 52.2462 H+ + 52.242 Phosphate + 0.749462 Diphosphate